# Biosynthesis of vancomycin group antibiotics - Knoellia sp. S7-12
KEGG pathway kno01055
Organism: Knoellia sp. S7-12 (Prokaryotes > Bacteria > Actinomycetota > Knoellia)
The steps and any description are KEGG's general ones. This genome's genes are matched to them by orthology.
Only part of this genome's gene assignments is listed here.
Class: Metabolism > Metabolism of terpenoids and polyketides

[Reactions]
* dTDP-3-amino-2,3,6-trideoxy-C-methyl-D-erythro-hexopyranos-4-ulose <=> dTDP-L-4-oxovancosamine (R06628, EC 5.1.3.-). Catalysed by 5-epimerase: rfbC (V6K52_15030).
